A KEGG organism pathway
Organism: Cryptococcus gattii (Eukaryotes > Fungi > Basidiomycetes > Tremellomycetes)
Projected from a reference pathway through KEGG orthologs, so not all of it need apply to this organism.

[Interactions and regulation (reference wiring, genes placed by orthology)]
CGB_F2290W [TTK] activates CGB_I3400C [MAD1] by phosphorylation.
CGB_I3400C [MAD1] dissociates from the complex of CGB_C2330C [MAD2] + CGB_H5680W [CDC20].
The complex of CGB_C2330C [MAD2] + CGB_H5680W [CDC20] activates the complex of CGB_C2330C [MAD2] + CGB_H5680W [CDC20] + CGB_E3550W [BUB3].
The complex of CGB_C2330C [MAD2] + CGB_H5680W [CDC20] + CGB_E3550W [BUB3] inhibits the complex of CGB_E4590C [APC1] group (CGB_E4590C [APC1], CGB_N3430C [APC2], CGB_B3520W [APC3], CGB_C2270W [APC5], CGB_E5110C [APC6], CGB_C8300W [APC8], CGB_F3450W [APC10], CGB_A4310C [APC11]) + CGB_H5680W [CDC20].
The complex of CGB_E4590C [APC1] group + CGB_H5680W [CDC20] inhibits CGB_G1290C [CDH1] by ubiquitination.
CGB_A0400W [HRAD1] binds CGB_A1780W [HRAD17].
The complex of cullin/CGB_A9450C [SKP1]/CGB_A3220W [RBX1] + CGB_A7520W [CDC4]/CGB_I4340C [CDC4] inhibits CGB_D8220C [CDC6]/CGB_D8280C [CDC6] by ubiquitination.
CGB_D8220C [CDC6]/CGB_D8280C [CDC6] binds CGB_E4480W [ORC1] group (CGB_E4480W [ORC1], CGB_K2710W [ORC2], CGB_M2470C [ORC4], CGB_B3410W [ORC5]).
CGB_E4480W [ORC1] group binds CGB_A0440W [MCM5] group (CGB_A0440W [MCM5], CGB_F4520C [MCM7], CGB_M2450C [MCM4], CGB_G3410C [MCM2], CGB_B1120C [MCM3], CGB_A1490W [MCM6]).
The complex of CGB_G1230W [BUB1] + CGB_E3550W [BUB3] activates CGB_H5680W [CDC20] by phosphorylation.
CGB_E3550W [BUB3] activates the complex of CGB_C2330C [MAD2] + CGB_H5680W [CDC20] + CGB_E3550W [BUB3].
CGB_C9130W [MRC1] activates CGB_J1410C [RAD53].
CGB_C2580W [CDC28] acts indirectly on the complex of CGB_H0350W [PHO85] + CGB_G4100W [PCL1]/CGB_A4370W [PCL1].
CGB_C2580W [CDC28] activates CGB_D8220C [CDC6]/CGB_D8280C [CDC6] by phosphorylation.
CGB_C1390W [MIH1] activates CGB_C2580W [CDC28] by dephosphorylation.
CGB_F5130C [CKS1]/CGB_F3620W [CKS1] binds CGB_C2580W [CDC28].
CGB_B9070W [ESP1] inhibits the complex of CGB_D5470C [SMC3] + CGB_B4510W [SMC1] + CGB_D3740W [SCC1] + CGB_A9310C [STAG1_2].
mitotic exit network regulator inhibits CGB_L1680W [TEM1].
CGB_E0180W [PHO81] inhibits CGB_H0350W [PHO85].
CGB_E0180W [PHO81] is linked to Orthophosphate (relation type not given).
CGB_E2005W [CDC45] binds CGB_A0440W [MCM5] group.
The complex of CGB_N2350W [DBF4] + CGB_A6630C [CDC7] activates CGB_A0440W [MCM5] group by phosphorylation.
The complex of cullin/CGB_A9450C [SKP1]/CGB_A3220W [RBX1] + F-box protein inhibits CGB_G1100C [SWE1]/CGB_G3640W [SWE1] by ubiquitination.
CGB_G1100C [SWE1]/CGB_G3640W [SWE1] inhibits the complex of CGB_C2580W [CDC28] + CGB_D9640W [CLB2] by phosphorylation.
The complex of CGB_K2370C [HSL1] + CGB_C6570C [PRMT5] inhibits CGB_G1100C [SWE1]/CGB_G3640W [SWE1] by phosphorylation.
The complex of CGB_E4590C [APC1] group + CGB_G1290C [CDH1] inhibits CGB_D9640W [CLB2] by ubiquitination.
CGB_L2290C [MOB1]/CGB_F4210W [MOB1] activates CGB_A5050W [CDC14] by phosphorylation.
CGB_A5050W [CDC14] activates CGB_G1290C [CDH1] by dephosphorylation.

[Genes]
CGB_C2580W: cdc2 cyclin-dependent kinase [K04563; EC 2.7.11.22]
CGB_B8150W: transcription cofactor involved in meiotic gene expression; Swi6p [K06647]
CGB_D8220C: DNA clamp loader [K02213]
CGB_D8280C: DNA clamp loader [K02213]
CGB_E4480W: replication control protein 1 [K02603]
CGB_K2710W: DNA replication origin binding protein [K02604]
CGB_M2470C: origin recognition complex subunit 4 [K02606]
CGB_B3410W: hypothetical protein [K02607]
CGB_G3410C: DNA replication licensing factor cdc19 (cell division control protein 19) [K02540; EC 5.6.2.3]
CGB_B1120C: ATP dependent DNA helicase [K02541; EC 5.6.2.3]
CGB_M2450C: DNA unwinding-related protein [K02212; EC 5.6.2.3]
CGB_A0440W: ATP dependent DNA helicase [K02209; EC 5.6.2.3]
CGB_A1490W: DNA unwinding-related protein [K02542; EC 5.6.2.3]
CGB_F4520C: ATP dependent DNA helicase [K02210; EC 5.6.2.3]
CGB_A6630C: hypothetical protein [K02214; EC 2.7.11.1]
CGB_N2350W: DNA repair protein Rad35 [K02309]
CGB_E2005W: cell division control protein 45 [K06628]
CGB_N0030W: RNA polymerase II transcription factor [K12412]
CGB_E0290W: mitogen-activated protein kinase CPK1 [K04371; EC 2.7.11.24]
CGB_E0450W: mitogen-activated protein (MAP) kinase [K04371; EC 2.7.11.24]
CGB_E4590C: negative regulator of mitosis [K03348]
CGB_N3430C: ubiquitin-protein ligase [K03349]
CGB_B3520W: ubiquitin-protein ligase [K03350]
CGB_C2270W: hypothetical protein [K03352]
CGB_E5110C: cell division control protein 16 [K03353]
CGB_C8300W: cell division control protein 23 [K03355]
CGB_F3450W: hypothetical protein [K03357]
CGB_A4310C: ubiquitin-protein ligase [K03358]
CGB_H5680W: activator of the anaphase-promoting complex/cyclosome (APC/C); Cdh1p [K03363]
CGB_A9450C: ubiquitin-protein ligase [K03094]
cullin (CGB_N1540W): Cdc53p [K03347]
CGB_A3220W: ubiquitin-protein ligase [K03868; EC 2.3.2.32]
CGB_I4220C: ubiquitin-protein ligase [K03360]
CGB_A7520W: ubiquitin-protein ligase [K03361]
CGB_I4340C: F-box/WD-repeat protein 7 [K03361]
CGB_G4100W: hypothetical protein [K06656]
CGB_A4370W: cyclin [K06656]
CGB_H0350W: cyclin-dependent protein kinase [K06655; EC 2.7.11.22]
CGB_E0180W: cyclin-dependent protein kinase inhibitor [K06653]
CGB_F2290W: hypothetical protein [K08866; EC 2.7.12.1]
CGB_I3400C: mitotic spindle checkpoint-related protein [K06679]
CGB_C2330C: mitotic spindle checkpoint-related protein [K02537]
CGB_G1230W: protein kinase [K02178; EC 2.7.11.1]
CGB_E3550W: poly(a)+ rna export protein [K02180]
CGB_E3330W: hypothetical protein [K02307]
CGB_G1060W: hypothetical protein [K02216; EC 2.7.11.1]
CGB_B9070W: hypothetical protein [K02365; EC 3.4.22.49]
CGB_F2280W: protein phosphatase 2A regulatory B subunit [K04354]
CGB_E4650C: serine/threonine protein phosphatase 2A, catalytic subunit [K04382; EC 3.1.3.16]
CGB_M3210W: protein phosphatase PP2A regulatory subunit A [K03456]
mitotic exit network regulator (CGB_L0440W): Bub2p [K02179]
CGB_L1680W: small monomeric GTPase [K06682]
CGB_L2290C: maintenance of ploidy protein mob1 [K06685]
CGB_F4210W: ploidy maintenance protein [K06685]
CGB_A5050W: phosphoprotein phosphatase [K06639; EC 3.1.3.16, 3.1.3.48]
CGB_G1290C: APC/C activator protein CDC20 (Cell division control protein 20) [K03364]
CGB_D9640W: g2/mitotic-specific cyclin cdc13 [K23469]
CGB_C1390W: mih1p [K02555; EC 3.1.3.48]
CGB_F5130C: hypothetical protein [K02219]
CGB_F3620W: protein kinase activator [K02219]
CGB_G1100C: MYT1 kinase [K03114; EC 2.7.11.1]
CGB_G3640W: hypothetical protein [K03114; EC 2.7.11.1]
F-box protein (CGB_F4020C): Met30p [K10259]
CGB_H1770W: protein kinase [K18669; EC 2.7.12.1]
CGB_K2370C: serine/threonine-protein kinase [K02515; EC 2.7.11.-]
CGB_C6570C: shk1 kinase-binding protein 1 [K02516; EC 2.1.1.320]
CGB_A0400W: DNA repair protein Rad1 [K02830; EC 3.1.11.2]
CGB_A1780W: RAD17 isoform 4 [K06662]
CGB_C9130W: hypothetical protein [K11272]
CGB_J1410C: protein threonine/tyrosine kinase [K02831; EC 2.7.11.-]
CGB_K1390C: general transcriptional repressor [K06665]
CGB_E5120W: general transcriptional repressor [K06666]
CGB_B4510W: cohesin complex subunit and chromosome segregation protein [K06636]
CGB_D5470C: chromosome segregation protein [K06669]
CGB_D3740W: nuclear cohesin complex protein [K06670]
CGB_A9310C: hypothetical protein [K06671]
CGB_A5530W: DNA repair and meiosis protein Rad9 [K06672]
CGB_G0560W: nuclear condensin complex protein [K06674]
subunit of the condensin complex (CGB_E1200W): Smc4p [K06675]
CGB_D0030C: mitotic chromosome condensation-related protein [K06676]
CGB_K0630C: mitotic chromosome condensation-related protein [K06677]
CGB_A7390W: mitotic chromosome condensation-related protein [K06678]

The pathway described above: Cell cycle - yeast - Cryptococcus gattii
KEGG pathway cgi04111
Class: Cellular Processes > Cell growth and death
